Gut microbiome atlas model msp_1856: Porphyrin and chlorophyll metabolism
Organism: unclassified Anaeroplasmataceae (metagenomic species pangenome msp_1856)
15 reactions.
The model file names no subsystems; reactions are grouped by the subsystem or pathway that their identifiers have in BiGG, VMH, KEGG or MetaCyc, so a group may be only a fragment of its pathway.

- 2 5-Aminolevulinate -> 2 H2O + H+ + Porphobilinogen in the cytosol. 5-Aminolevulinate hydro-lyase(adding 5-aminolevulinate and (EC 4.2.1.24), no gene assigned.
- H2O + 4 Porphobilinogen -> 4 NH3 + Hydroxymethylbilane in the cytosol. Porphobilinogen ammonia-lyase (polymerizing) (EC 2.5.1.61, 4.3.1.8), no gene assigned.
- Hydroxymethylbilane <-> H2O + UroporphyrinogenIII in the cytosol. Hydroxymethylbilane hydro-lyase(cyclizing) (EC 4.2.1.75), no gene assigned.
- S-Adenosyl-L-methionine + Precorrin 3B <-> S-Adenosyl-homocysteine + 2 H+ + Precorrin 4 in the cytosol. S-Adenosyl-L-methionine:precorrin-3B C17-methyltransferase (EC 2.1.1.131), no gene assigned.
- S-Adenosyl-L-methionine + Precorrin 4 <-> S-Adenosyl-homocysteine + H+ + Precorrin 5 in the cytosol. S-adenosyl-L-methionine:precorrin-4 C11 methyltransferase (EC 2.1.1.133), no gene assigned.
- S-Adenosyl-L-methionine + Cobalt-precorrin 3 <-> S-Adenosyl-homocysteine + H+ + Cobalt-precorrin 4 in the cytosol. precorrin-3B C17-methyltransferase (EC 2.1.1.131), no gene assigned.
- S-Adenosyl-L-methionine + Cobalt-precorrin 4 <-> S-Adenosyl-homocysteine + Cobalt-precorrin 5 in the cytosol. cobalt-precorrin-4 methyltransferase (EC 2.1.1.133), no gene assigned.
- H+ + L-Threonine phosphate -> CO2 + (R)-1-Aminopropan-2-yl phosphate in the cytosol. L-threonine-O-3-phosphate carboxy-lyase (EC 4.1.1.81), no gene assigned.
- ATP + (R)-1-Aminopropan-2-yl phosphate + Adenosylcobyric acid <-> ADP + Phosphate + 2 H+ + Adenosyl cobinamide phosphate in the cytosol. adenosylcobyric acid:(R)-1-aminopropan-2-yl phosphate ligase (EC 6.3.1.10), no gene assigned.
- 2 S-Adenosyl-L-methionine + CoproporphyrinogenIII <-> 2 CO2 + 2 L-Methionine + ProtoporphyrinogenIX + 2 5'-Deoxyadenosine in the cytosol. coproporphyrinogen-III:S-adenosyl-L-methionine (EC 1.3.99.22), no gene assigned.
- ADP + Phosphate + H+ + Adenosyl cobinamide -> ATP + 1-Aminopropan-2-ol + Adenosylcobyric acid in the cytosol. adenosylcobyric acid:(R)-1-aminopropan-2-ol ligase (ADP-forming) (EC 6.3.1.10), no gene assigned.
- ATP + L-Glutamate + H+ + tRNA-Glu -> PPi + AMP + L-Glutamyl-tRNA-Glu in the cytosol. L-Glutamate:tRNA(Glu) ligase (AMP-forming) (EC 6.1.1.17, 6.1.1.24), no gene assigned.
- ATP + Cbl <-> Calomide + Triphosphate in the cytosol. cob(I)alamin adenosyltransferase (EC 2.5.1.17), no gene assigned.
- Triphosphate + Adenosyl cobyrinate diamide -> ATP + Cob(I)yrinate diamide in the cytosol. ATP:cob(I)yrinic acid-a,c-diamide Cobeta-adenosyltransferase (EC 2.5.1.17), no gene assigned.
- Triphosphate + Adenosyl cobinamide -> ATP + Cobinamide in the cytosol. ATP:cobinamide Cobeta-adenosyltransferase (EC 2.5.1.17), no gene assigned.